Lagging strand synthesis

Organism: Picea abies
Source: Plant Reactome R-PAB-9675885

Inferred computationally, by protein orthology, from the curated rice pathway; names of forms and residue numbers follow that pathway's proteins.

Part of: DNA strand Elongation

Steps in order:

Reaction 1: Formation of Okazaki fragments
Equation: Processive complex -> Processive complex:Okazaki fragment
Takes place in: nucleoplasm
Catalyst: DNA polymerase delta tetramer, DNA-directed DNA polymerase activity (EC 2.7.7.7)
Where:
  Processive complex = complex of DNA polymerase delta tetramer, RNA primer:DNA primer:origin duplex:PCNA homotrimer
  DNA polymerase delta tetramer = complex of Homologues of POLD1, MA_10435124g0010, Ghost homologue of POLD3, Ghost homologue of POLD4
  Homologues of POLD1 = any of MA_36703g0010, MA_30232g0010, MA_9236818g0010, MA_10427959g0010
  RNA primer:DNA primer:origin duplex:PCNA homotrimer = complex of RNA primer:origin duplex:DNA primer, PCNA homotrimer
  RNA primer:origin duplex:DNA primer = complex of DNA primer, RNA primer:origin duplex:DNA polymerase alpha:primase complex
  RNA primer:origin duplex:DNA polymerase alpha:primase complex = complex of RNA primer, origin of replication, DNA polymerase alpha:primase
  DNA polymerase alpha:primase = complex of Ghost homologue of POLA1, Ghost homologue of POLA2, Ghost homologue of POLA3, Ghost homologue of POLA4
  PCNA homotrimer = complex of 3 Homologues of PCNA
  Homologues of PCNA = any of MA_10434805g0020, MA_83835g0010
  Processive complex:Okazaki fragment = complex of Processive complex, Okazaki fragment
Follows, from another pathway: Formation of Processive complex (in Leading strand synthesis)
Followed by: step 2

Reaction 2: Formation of Flap intermediate
Equation: Processive complex:Okazaki fragment -> Processive complex:Okazaki fragment:Flap
Takes place in: nucleoplasm
Where:
  Processive complex:Okazaki fragment:Flap = complex of Processive complex:Okazaki fragment, Flap
Followed by: step 3

Reaction 3: Binding of RPA to the Flap
Equation: RPA-C + Processive complex:Okazaki fragment:Flap -> Processive complex:Okazaki fragment:Flap:RPA heterotrimer
Takes place in: nucleoplasm
Where:
  RPA-C = complex of MA_10430633g0010, Homologues of RPA1C, Ghost homologue of RPA2C
  Homologues of RPA1C = any of MA_120262g0010, MA_10318162g0010, MA_10379695g0010, MA_10308567g0040, MA_159771g0010, MA_217423g0010, MA_3716589g0010, MA_10393806g0010, MA_10356314g0010, MA_10331305g0010
  Processive complex:Okazaki fragment:Flap:RPA heterotrimer = complex of Processive complex:Okazaki fragment:Flap, RPA-C

Participating genes (18): MA_10308567g0040, MA_10318162g0010, MA_10331305g0010, MA_10356314g0010, MA_10379695g0010, MA_10393806g0010, MA_10427959g0010, MA_10430633g0010, MA_10434805g0020, MA_10435124g0010, MA_120262g0010, MA_159771g0010, MA_217423g0010, MA_30232g0010, MA_36703g0010, MA_3716589g0010, MA_83835g0010, MA_9236818g0010